terminal olefins biosynthesis II

Organism: Rosa chinensis
Source: RchinensisCyc enzyme list, placed on PMN pathways by enzyme name (computationally predicted pathway/genome database)

Identifier: PWY-7029
Synonyms: 1-alkenes biosynthesis II
Pathway class: Alkene Biosynthesis
Evidence in the reference record: computational

Summary (from the reference record of this pathway):
General Background Organisms produce hydrocarbons of different types by different mechanisms. Several mechanisms have been described for the production of hydrocarbons from fatty acids or their intermediates, including synthesis of alkanes from fatty aldehydes by decarbonylation (see alkane biosynthesis I and alkane biosynthesis II), synthesis of long-chain olefins by head-to head condensation of fatty acids (see for example hentriaconta-3,6,9,12,15,19,22,25,28-nonaene biosynthesis), and production of alkenes from fatty acids by decarboxylation (see terminal olefins biosynthesis I and terminal olefins biosynthesis II). 1-Alkenes are acyclic hydrocarbons with a single carbon-carbon double bond at the very end of the molecule. Terminal olefins are similar, but may contain additional double bonds throughout the molecule. They are natural products that have important industrial applications as both fuels and chemicals. 1-Alkenes have been reported to occur in both prokaryotes eukaryotes, and are produced by several mechanisms. One such mechanism is the decarbonylation of unsaturated fatty aldehydes [PMID 17731762, 3343228]. However, in some cases the alkenes are synthesized by decarboxylation of free fatty acids. Examples are 1-pentadecene in beetles of the genus Tribolium, 1-heptadecene and related higher unsaturated polyenes in plants such as Carthamus tinctorius [PMID 2583180, 3816783], and C23-C33 dienes and trienes in the green microalga Botryococcus braunii BOT88-2. About This Pathway The locations of double bonds and the stereochemistry of the n-alkadienes produced by the green algae Botryococcus braunii BOT88-2 resemble that of oleate, suggesting that oleate is the direct precursor of the n-alkadienes. Oleate is first extended by successive addition of C2 units derived from malonyl Co-A. Once the appropriate chain length is attained, the compound is decarboxylated and released from the complex. This system that has been named the elongation-decarboxylation mechanism. An isomerization system in Botryococcus braunii converts oleate to elaidate, resulting in production of both cis and trans dienes [PMID 12405558]. The cyanobacterium Synechococcus sp. PCC 7002 produces several terminal olefins [PMID 17731762], the major ones being 1-nonadecene and 1,14-nonadecadiene, although 1-octadecene and an unspecified form of octadecadiene are also formed [PMID 21531827]. These terminal olefins are produced from fatty-acyl-[acp] molecules that are one carbon shorter than the olefins in the same elongation-decarboxylation process that has been described in Botryococcus braunii. In Synechococcus sp. PCC 7002 this transformation is catalyzed by a single large polyketide synthase (PKS) that is encoded by the ols gene [PMID 21531827]. The synthase, which includes eight domains, catalyzes the transfer of the activated fatty acyl from a free carrier protein to an internal acyl-carrier protein module. Once loaded, a central extension module adds two carbons from malonyl-coenzyme A to the acyl-substrate (the third carbon is released as a CO2 molecule) and reduces the β-keto group to a β-hydroxyl. The β-hydroxyl group is activated via sulfation, and subsequently dehydrated, decarboxylated, and finally cleaved off as a terminal olefin [PMID 21531827].

Reaction steps:
1. a long-chain fatty acyl-[acyl-carrier protein] + malonyl-CoA + a reduced two electron carrier + H+ => a terminal olefin + 2 CO2 + a soluble [acyl-carrier protein] + coenzyme A + an oxidized electron carrier (EC 2.3.1; RXN-13260)
   enzyme: fatty-acyl-[acp] elongase/decarboxylase, encoded by RcHm_v2.0_Chr5g0078141

Genes (1): RcHm_v2.0_Chr5g0078141
